A KEGG organism pathway
Organism: Treponema phagedenis (Prokaryotes > Bacteria > Spirochaetota > Treponema)
Genes are placed on KEGG's reference pathway by orthology. The organism may not use every step.

Reactions:
L-Glutamate => L-Glutamyl-tRNA(Glu). tRNA(Glu) + L-Glutamate + ATP <=> L-Glutamyl-tRNA(Glu) + Diphosphate + AMP (R05578, EC 6.1.1.17). Catalysed by glutamyl-tRNA synthetase: FUT81_00140.
12,18-Didecarboxysiroheme <=> Fe-coproporphyrin III (R12001). Catalysed by Fe-coproporphyrin III synthase: FUT81_05320.
Bilirubin beta-diglucuronide => D-Urobilinogen. Bilirubin beta-diglucuronide + 2 H2O + 3 Reduced acceptor <=> D-Urobilinogen + 2 D-Glucuronate + 3 Acceptor (R04979, EC 3.2.1.31). Catalysed by beta-glucuronidase: uidA (FUT81_00190).

The pathway described above: Porphyrin metabolism - Treponema phagedenis
KEGG pathway tphg00860
Class: Metabolism > Metabolism of cofactors and vitamins
